Pentose phosphate pathway in Dendrobium catenatum

Class: Carbohydrate degradation. Proteins placed by automatic annotation (unreviewed entries).

Sub-pathway: D-ribose 5-phosphate from D-ribulose 5-phosphate (non-oxidative stage)
Step 1 of 1: ribose-5-phosphate isomerase (EC 5.3.1.6). Genes: MA16_Dca024853 (A0A2I0V6M2), MA16_Dca020455 (A0A2I0VCE6), MA16_Dca027904 (A0A2I0VEG3), MA16_Dca025520 (A0A2I0WRY6)
  aldehydo-D-ribose 5-phosphate = D-ribulose 5-phosphate [RHEA:14657]

Sub-pathway: D-glyceraldehyde 3-phosphate and beta-D-fructose 6-phosphate from D-ribose 5-phosphate and D-xylulose 5-phosphate (non-oxidative stage)
Step 2 of 3: transaldolase (EC 2.2.1.2). Genes: MA16_Dca000913 (A0A2I0WV75)
  D-sedoheptulose 7-phosphate + D-glyceraldehyde 3-phosphate = D-erythrose 4-phosphate + beta-D-fructose 6-phosphate [RHEA:17053]

Sub-pathway: D-ribulose 5-phosphate from D-glucose 6-phosphate (oxidative stage)
Step 1 of 3: glucose-6-phosphate dehydrogenase (NADP(+)) (EC 1.1.1.49); glucose-6-phosphate dehydrogenase [NAD(P)(+)] (EC 1.1.1.363). Genes: MA16_Dca023855 (A0A2I0WER6), MA16_Dca008185 (A0A2I0XA39), G6PDH (MA16_Dca013971, A0A2I0XGL0)
  D-glucose 6-phosphate + NADP(+) = 6-phospho-D-glucono-1,5-lactone + NADPH + H(+) [RHEA:15841]
Step 2 of 3: 6-phosphogluconolactonase (EC 3.1.1.31). Genes: MA16_Dca018748 (A0A2I0VUA8), MA16_Dca012877 (A0A2I0VXS3), MA16_Dca010301 (A0A2I0W3E7), MA16_Dca003448 (A0A2I0XCQ9)
  6-phospho-D-glucono-1,5-lactone + H2O = 6-phospho-D-gluconate + H(+) [RHEA:12556]
Step 3 of 3: phosphogluconate dehydrogenase (NADP(+)-dependent, decarboxylating) (EC 1.1.1.44). Genes: MA16_Dca002542 (A0A2I0W0T7), MA16_Dca019708 (A0A2I0WIH4)
  6-phospho-D-gluconate + NADP(+) = D-ribulose 5-phosphate + CO2 + NADPH [RHEA:10116]

Not placed at a step:
Other members. Genes: MA16_Dca028048 (A0A2I0VG80)
